L-arginine biosynthesis in Acetobacter persici

Class: Amino-acid biosynthesis. Proteins placed by automatic annotation (unreviewed entries).

Sub-pathway: N(2)-acetyl-L-ornithine from L-glutamate
Step 1 of 4: amino-acid N-acetyltransferase (EC 2.3.1.1); glutamate N-acetyltransferase (EC 2.3.1.35). Genes: argJ (DmAi_22350, A0A6V8IC11)
  L-glutamate + acetyl-CoA = N-acetyl-L-glutamate + CoA + H(+) [RHEA:24292]
  N(2)-acetyl-L-ornithine + L-glutamate = N-acetyl-L-glutamate + L-ornithine [RHEA:15349]
Step 2 of 4: acetylglutamate kinase (EC 2.7.2.8). Genes: argB (DmAi_00520, A0A6V8I367)
  N-acetyl-L-glutamate + ATP = N-acetyl-L-glutamyl 5-phosphate + ADP [RHEA:14629]
Step 3 of 4: N-acetyl-gamma-glutamyl-phosphate reductase (EC 1.2.1.38). Genes: argC (DmAi_12790, A0A6V8I6R0)
  N-acetyl-L-glutamate 5-semialdehyde + phosphate + NADP(+) = N-acetyl-L-glutamyl 5-phosphate + NADPH + H(+) [RHEA:21588]
Step 4 of 4: acetylornithine transaminase (EC 2.6.1.11). Genes: argD (DmAi_01370, A0A6V8I333)
  N(2)-acetyl-L-ornithine + 2-oxoglutarate = N-acetyl-L-glutamate 5-semialdehyde + L-glutamate [RHEA:18049]

Sub-pathway: carbamoyl phosphate from bicarbonate
Step 1 of 1: carbamoyl-phosphate synthase (glutamine-hydrolyzing) (EC 6.3.5.5). Genes: carA (DmAi_03590, A0A6V8I444)
  hydrogencarbonate + L-glutamine + 2 ATP + H2O = carbamoyl phosphate + L-glutamate + 2 ADP + phosphate + 2 H(+) [RHEA:18633]
  L-glutamine + H2O = L-glutamate + NH4(+) [RHEA:15889]
Step 1 of 1: carbamoyl-phosphate synthase (glutamine-hydrolyzing) (EC 6.3.5.5); carbamoyl-phosphate synthase (ammonia) (EC 6.3.4.16). Genes: carB (DmAi_03580, A0A6V8I432)
  hydrogencarbonate + L-glutamine + 2 ATP + H2O = carbamoyl phosphate + L-glutamate + 2 ADP + phosphate + 2 H(+) [RHEA:18633]
  hydrogencarbonate + NH4(+) + 2 ATP = carbamoyl phosphate + 2 ADP + phosphate + 2 H(+) [RHEA:18029]

Sub-pathway: L-arginine from L-ornithine and carbamoyl phosphate
Step 2 of 3: argininosuccinate synthase (EC 6.3.4.5). Genes: argG (DmAi_15220, A0A1U9LBN6)
  L-citrulline + L-aspartate + ATP = 2-(N(omega)-L-arginino)succinate + AMP + diphosphate + H(+) [RHEA:10932]
Step 3 of 3: argininosuccinate lyase (EC 4.3.2.1). Genes: argH (DmAi_02250, A0A6V8I6C0)
  2-(N(omega)-L-arginino)succinate = fumarate + L-arginine [RHEA:24020]
